L-phenylalanine biosynthesis in Actinobacillus indolicus

Class: Amino-acid biosynthesis. Proteins placed by automatic annotation (unreviewed entries).

Sub-pathway: phenylpyruvate from prephenate
Step 1 of 1: prephenate dehydratase (EC 4.2.1.51); chorismate mutase (EC 5.4.99.5). Genes: EXH44_08430 (A0A4P7CLS8)
  prephenate + H(+) = 3-phenylpyruvate + CO2 + H2O [RHEA:21648]
  chorismate = prephenate [RHEA:13897]
